Glycine biosynthesis in Rhodovulum adriaticum

Class: Amino-acid biosynthesis. Proteins placed by automatic annotation (unreviewed entries).

Sub-pathway: glycine from L-serine
Step 1 of 1: glycine hydroxymethyltransferase (EC 2.1.2.1). Genes: glyA (EV656_11422, A0A4R2NIS3)
  (6R)-5,10-methylene-5,6,7,8-tetrahydrofolate + glycine + H2O = (6S)-5,6,7,8-tetrahydrofolate + L-serine [RHEA:15481]
